EMBL GEMs Phormidium ambiguum IAM M 71: Pyruvate metabolism
Organism: Phormidium ambiguum IAM M 71
10 reactions and 7 genes.
The model file names no subsystems; reactions are grouped by the subsystem or pathway that their identifiers have in BiGG, VMH, KEGG or MetaCyc, so a group may be only a fragment of its pathway.

- Acetate + ATP <=> Acetyl phosphate + ADP in the cytosol. Acetate kinase (EC 2.7.2.15), encoded by WP_073593572.1.
- Acetyl-CoA + Phosphate <=> Acetyl phosphate + CoA in the cytosol. Phosphotransacetylase (EC 2.3.1.8), encoded by WP_073593557.1.
- Acetate + ATP + CoA => Acetyl-CoA + AMP + Diphosphate in the cytosol. Acetyl-CoA synthetase (EC 6.2.1.1), encoded by WP_073592443.1.
- Acetaldehyde + CoA + NAD+ <=> Acetyl-CoA + H+ + NADH in the cytosol. Acetaldehyde dehydrogenase (acetylating) (EC 1.2.1.10), encoded by WP_073592665.1.
- Acetyl-CoA + 2 H+ + 2 NADH => CoA + Ethanol + 2 NAD+ in the cytosol. Acetaldehyde dehydrogenase, encoded by WP_073592665.1.
- Ethanol + NAD+ <=> Acetaldehyde + H+ + NADH in the cytosol. Alcohol dehydrogenase (ethanol) (EC 1.1.1.71), encoded by WP_073592665.1 or WP_073595384.1.
- Acetaldehyde + H+ + NADH => Ethanol + NAD+ in the cytosol. Alcohol dehydrogenase  reverse rxn  acetaldehyde   ethanol (EC 1.1.1.71), encoded by WP_073592665.1.
- Acetol + H+ + NADPH => (S)-Propane-1,2-diol + NADP+ in the cytosol. Aldose reductase (acetol), no gene assigned.
- Reduced glutathione + D-Lactaldehyde + NAD+ <=> H+ + (R)-S-Lactoylglutathione + NADH in the cytosol. D-Lactaldehyde NAD+ oxidoreductase (glutathione-formylating), encoded by WP_073592389.1 or WP_073595384.1.
- D-Lactate + NAD+ <=> H+ + NADH + Pyruvate in the cytosol. D-lactate dehydrogenase (EC 1.1.1.28), encoded by WP_073595388.1.

Genes: WP_073592665.1, WP_073593572.1, WP_073592443.1, WP_073595384.1, WP_073592389.1, WP_073595388.1, WP_073593557.1